Pathway: Taurine and hypotaurine metabolism - Methylocaldum szegediense
KEGG pathway msze00430
Organism: Methylocaldum szegediense (Prokaryotes > Bacteria > other Gammaproteobacteria > Methylocaldum)
Genes are placed on KEGG's reference pathway by orthology. The organism may not use every step.
Class: Metabolism > Metabolism of other amino acids

## Reactions
  Acetyl phosphate <=> Acetate. ATP + Acetate <=> ADP + Acetyl phosphate (R00315, EC 2.7.2.1). Catalysed by acetate kinase: ackA (MSZNOR_3291).
  L-Glutamate => 2-Oxoglutarate. L-Glutamate + NAD+ + H2O <=> 2-Oxoglutarate + Ammonia + NADH + H+ (R00243, EC 1.4.1.2). Catalysed by glutamate dehydrogenase: GDH2 (MSZNOR_4304).
  Taurine => 5-L-Glutamyl-taurine. (5-L-Glutamyl)-peptide + Taurine <=> Peptide + 5-L-Glutamyl-taurine (R01687, EC 2.3.2.2). Catalysed by gamma-glutamyltranspeptidase / glutathione hydrolase: ggt (MSZNOR_3547).
  L-Alanine <=> Pyruvate. L-Alanine + NAD+ + H2O <=> Pyruvate + Ammonia + NADH + H+ (R00396, EC 1.4.1.1). Catalysed by alanine dehydrogenase: ald (MSZNOR_3614).

## Compounds on the reference map, across all species
Pyruvate; Acetyl-CoA; L-Glutamate; 2-Oxoglutarate; Acetate; L-Alanine; Acetaldehyde; Sulfite; L-Cysteine; Acetyl phosphate; Taurine; L-Cysteate; Hypotaurine; Sulfoacetaldehyde; 3-Sulfino-L-alanine; Cysteamine; Taurocyamine; N-Phosphotaurocyamine; Taurocholate; 2-Hydroxyethanesulfonate; 5-L-Glutamyl-taurine; Aminoacetaldehyde; Sulfoacetate; Sulfoacetyl-CoA

## Related pathways
  Cysteine and methionine metabolism; Cyanoamino acid metabolism; Glutathione metabolism; Pyruvate metabolism; Sulfur metabolism
